Phospholipid biosynthesis in Pseudalgibacter alginicilyticus HZ22

Genome GCF_001310225.1 (Bacteroidota); 4 of 8 orthologous groups present.

- PlsC, 1-acyl-sn-glycerol-3-phosphate acyltransferase (COG0204; EC 2.3.1.51): APS56_RS01815 (WP_054724219.1, 182 aa), APS56_RS07605 (WP_054726828.1, 265 aa), APS56_RS10345 (WP_054727808.1, 247 aa), APS56_RS10590 (WP_054727896.1, 246 aa)
  a 1-acyl-sn-glycero-3-phosphate + an acyl-CoA = a 1,2-diacyl-sn-glycero-3-phosphate + CoA
- Cls, Phosphatidylserine/phosphatidylglycerophosphate/cardiolipin synthase (COG1502; EC 2.7.8.8): APS56_RS00415 (WP_054723742.1, 473 aa)
  a CDP-1,2-diacyl-sn-glycerol + L-serine = a 1,2-diacyl-sn-glycero-3-phospho-L-serine + CMP + H(+)
- Psd, Phosphatidylserine decarboxylase (COG0688; EC 4.1.1.65): APS56_RS14105 (WP_054729631.1, 218 aa)
  a 1,2-diacyl-sn-glycero-3-phospho-L-serine + H(+) = a 1,2-diacyl-sn-glycero-3-phosphoethanolamine + CO2
- PgpB, Membrane-associated phospholipid phosphatase (COG0671; EC 3.1.3.27): APS56_RS04355 (WP_054725117.1, 189 aa)
  a 1,2-diacyl-sn-glycero-3-phospho-(1'-sn-glycero-3'-phosphate) + H2O = a 1,2-diacyl-sn-glycero-3-phospho-(1'-sn-glycerol) + phosphate
Not found in this genome: PlsB (COG2937), CdsA (COG0575), PgsA (COG0558), PgpA (COG1267)
